DTDP-L-rhamnose biosynthesis in Pseudomonas berkeleyensis

Class: Carbohydrate biosynthesis. Proteins placed by automatic annotation (unreviewed entries).

Member: dTDP-4-dehydrorhamnose 3,5-epimerase (EC 5.1.3.13). Genes: rfbC (HS968_24150, A0A7G5DMU8)
  dTDP-4-dehydro-6-deoxy-alpha-D-glucose = dTDP-4-dehydro-beta-L-rhamnose [RHEA:16969]
Member: dTDP-4-dehydrorhamnose reductase (EC 1.1.1.133). Genes: HS968_21995 (A0A7G5DLP7), rfbD (HS968_24155, A0A7G5DMU9)
  dTDP-beta-L-rhamnose + NADP(+) = dTDP-4-dehydro-beta-L-rhamnose + NADPH + H(+) [RHEA:21796]
